# Polyketide sugar unit biosynthesis - Qipengyuania citrea
KEGG pathway qci00523
Organism: Qipengyuania citrea (Prokaryotes > Bacteria > Alphaproteobacteria > Qipengyuania)
Genes are placed on KEGG's reference pathway by orthology. The organism may not use every step.
Class: Metabolism > Metabolism of terpenoids and polyketides

dTDP-L-Rha biosynthesis, Glc-1P => dTDP-L-Rha (module M00793, complete in this genome):
(1) D-Glucose 1-phosphate => dTDP-glucose. dTTP + D-Glucose 1-phosphate <=> Diphosphate + dTDP-glucose (R02328, EC 2.7.7.24). Catalysed by glucose-1-phosphate thymidylyltransferase: rfbA (NCF85_11520).
(2) dTDP-glucose => dTDP-4-oxo-6-deoxy-D-glucose. dTDP-glucose <=> dTDP-4-oxo-6-deoxy-D-glucose + H2O (R06513, EC 4.2.1.46). Catalysed by dTDP-glucose 4,6-dehydratase: rfbB (NCF85_11535).
(3) dTDP-4-oxo-6-deoxy-D-glucose <=> dTDP-4-dehydro-beta-L-rhamnose (R06514, EC 5.1.3.13). Catalysed by dTDP-4-dehydrorhamnose 3,5-epimerase: rfbC (NCF85_11525).
(4) dTDP-4-dehydro-beta-L-rhamnose => dTDP-L-rhamnose. dTDP-L-rhamnose + NADP+ <=> dTDP-4-dehydro-beta-L-rhamnose + NADPH + H+ (R02777, EC 1.1.1.133). Catalysed by dTDP-4-dehydrorhamnose reductase: rfbD (NCF85_11530).

Compounds on the reference map, across all species:
D-Glucose 1-phosphate; dTDP-4-dehydro-beta-L-rhamnose; dTDP-glucose; dTDP-6-deoxy-beta-L-talose; dTDP-L-rhamnose; dTDP-4-amino-4,6-dideoxy-D-glucose; dTDP-D-glucuronate; dTDP-3,4-dioxo-2,6-dideoxy-D-glucose; dTDP-D-fucose; dTDP-4-dimethylamino-4,6-dideoxy-5-C-methyl-D-allose; dTDP-4-oxo-5-C-methyl-L-rhamnose; dTDP-4-amino-4,6-dideoxy-5-C-methyl-D-allose; dTDP-4-oxo-6-deoxy-D-glucose; dTDP-3-oxo-6-deoxy-D-glucose; dTDP-3-oxo-4,6-dideoxy-D-glucose; dTDP-3-amino-3,4,6-trideoxy-D-glucose; dTDP-D-desosamine; dTDP-6-deoxy-D-allose; dTDP-3-methyl-4-oxo-2,6-dideoxy-L-allose; dTDP-L-mycarose; Maltol; dTDP-L-megosamine; dTDP-L-olivose; dTDP-L-oleandrose; dTDP-4-oxo-2,6-dideoxy-D-glucose; dTDP-3-amino-3,6-dideoxy-D-glucose; dTDP-4-oxo-6-deoxy-D-allose; dTDP-4-oxo-2,6-dideoxy-L-mannose; dTDP-4-oxo-2,6-dideoxy-D-allose; dTDP-D-mycaminose; dTDP-3-amino-2,3,6-trideoxy-4-keto-D-glucose; dTDP-5-dimethyl-L-lyxose; dTDP-3-oxo-2,6-dideoxy-D-glucose; dTDP-2,6-dideoxy-D-kanosamine; dTDP-D-angolosamine; dTDP-4-oxo-2,3,6-trideoxy-D-glucose; dTDP-4-amino-2,3,4,6-tetradeoxy-D-glucose; dTDP-D-forosamine; dTDP-3-methyl-4-oxo-2,6-dideoxy-D-glucose; dTDP-3-amino-3,6-dideoxy-alpha-D-galactopyranose; dTDP-3-dimethylamino-3,6-dideoxy-alpha-D-galactopyranose; dTDP-3-dehydro-6-deoxy-alpha-D-galactopyranose; dTDP-3-acetamido-3,6-dideoxy-alpha-D-galactopyranose; dTDP-alpha-D-fucofuranose; dTDP-3-O-methyl-4-oxo-2,6-dideoxy-L-mannose; dTDP-3-N,N-dimethylamino-2,3,6-trideoxy-4-keto-D-glucose; dTDP-3-N,N-dimethylamino-4-oxo-2,3,6-trideoxy-L-allose; dTDP-4-hydroxyamino-4,6-dideoxy-alpha-D-glucose; dTDP-4-deoxy-4-thio-alpha-D-digitoxose; dTDP-3-O-methyl-beta-L-rhamnose; dTDP-4-oxo-alpha-D-xylose; dTDP-4-oxo-2-deoxy-alpha-D-pentos-2-ene; dTDP-4-oxo-2-deoxy-beta-L-xylose; dTDP-4-amino-2,4-dideoxy-beta-L-xylose; dTDP-4-methylamino-2,4-dideoxy-beta-L-xylose; dTDP-4-ethylamino-3-O-methyl-2,4-dideoxy-L-threo-pentopyranose; dTDP-3-methyl-4-oxo-alpha-D-ribopyranose; dTDP-madurosamine

Modules complete in this genome:
  dTDP-L-Rha biosynthesis, Glc-1P => dTDP-L-Rha (M00793)

Related pathways:
  Novobiocin biosynthesis; Amino sugar and nucleotide sugar metabolism; Streptomycin biosynthesis
